Pathway: Cutin, suberine and wax biosynthesis - Vitis riparia (riverbank grape)
KEGG pathway vri00073
Organism: Vitis riparia (riverbank grape) (Eukaryotes > Plants > Eudicots > Grape family)
Projected from a reference pathway through KEGG orthologs, so not all of it need apply to this organism.
Class: Metabolism > Lipid metabolism

Reactions:
* Long-chain aldehyde => Alkane. Long-chain aldehyde <=> Alkane + CO (R09466, EC 4.1.99.5). Catalysed by aldehyde decarbonylase: 117909465, 117925113, 117931548, 117931596, 117931863, 117931870, 117931966, 117932772.
* Long-chain acyl-CoA + Primary alcohol => Wax ester. Long-chain acyl-CoA + Long-chain alcohol <=> CoA + Wax ester (R13459, EC 2.3.1.75). Catalysed by long-chain-alcohol O-fatty-acyltransferase: 117908655, 117908703, 117908712, 117908747, 117909996, 117909998.
* Hexadecanoic acid => 16-Hydroxypalmitate. Hexadecanoic acid + [Reduced NADPH---hemoprotein reductase] + Oxygen <=> 16-Hydroxypalmitate + [Oxidized NADPH---hemoprotein reductase] + H2O (R09451, EC 1.14.14.80, 1.14.-.-). Catalysed by fatty acid omega-hydroxylase: 117906808, 117931594; long-chain fatty acid omega-monooxygenase: 117923438.
* Feruloyl-CoA + 16-Hydroxypalmitate => 16-Feruloyloxypalmitate. Feruloyl-CoA + 16-Hydroxypalmitate <=> CoA + 16-Feruloyloxypalmitate (R09106, EC 2.3.1.188). Catalysed by omega-hydroxypalmitate O-feruloyl transferase: 117903937, 117926401.
* 16-Hydroxypalmitate <=> 16-Oxopalmitate (R09448, EC 1.1.-.-). Catalysed by fatty acid omega-hydroxy dehydrogenase: 117921513.
* 16-Hydroxypalmitate => 10,16-Dihydroxyhexadecanoic acid. 16-Hydroxypalmitate + NADPH + Oxygen + H+ <=> 10,16-Dihydroxyhexadecanoic acid + NADP+ + H2O (R09460, EC 1.14.-.-). Catalysed by cytochrome P450 family 77 subfamily A: 117923323, 117929338.
* (9Z)-Octadecenoic acid => 18-Hydroxyoleate. (9Z)-Octadecenoic acid + [Reduced NADPH---hemoprotein reductase] + Oxygen <=> 18-Hydroxyoleate + [Oxidized NADPH---hemoprotein reductase] + H2O (R09452, EC 1.14.14.80). Catalysed by long-chain fatty acid omega-monooxygenase: 117916391; long-chain fatty acid omega-monooxygenase: 117923438.
* 18-Hydroxyoleate <=> 18-Oxooleate (R09455, EC 1.1.-.-). Catalysed by fatty acid omega-hydroxy dehydrogenase: 117921513.
* 18-Hydroxyoleate => 9,10-Epoxy-18-hydroxystearate. 18-Hydroxyoleate + Lipid hydroperoxide <=> 9,10-Epoxy-18-hydroxystearate + Alcohol (R09463, EC 1.11.2.3). Catalysed by peroxygenase: 117905065, 117914655.
* Docosanoic acid => 22-Hydroxydocosanoate. Docosanoic acid + NADPH + Oxygen + H+ <=> 22-Hydroxydocosanoate + NADP+ + H2O (R09454, EC 1.14.-.-). Catalysed by fatty acid omega-hydroxylase: 117916855.
* 22-Hydroxydocosanoate <=> 22-Oxodocosanoate (R09456, EC 1.1.-.-). Catalysed by fatty acid omega-hydroxy dehydrogenase: 117921513.
* (9Z)-Octadecenoic acid => 9,10-Epoxystearate. (9Z)-Octadecenoic acid + Lipid hydroperoxide <=> 9,10-Epoxystearate + Alcohol (R09462, EC 1.11.2.3). Catalysed by peroxygenase: 117905065, 117914655.
* 9,10-Epoxystearate => 9,10-Epoxy-18-hydroxystearate. 9,10-Epoxystearate + NADPH + Oxygen + H+ <=> 9,10-Epoxy-18-hydroxystearate + NADP+ + H2O (R09453, EC 1.14.-.-). Catalysed by fatty acid omega-hydroxylase: 117917848, 117918836.
* Long-chain acyl-CoA <=> Wax ester (R09474, EC 2.3.1.20). Catalysed by diacylglycerol/phytol O-acyltransferase: 117930284, 117930302, 117930974.
* Long-chain acyl-CoA => Long-chain alcohol. Long-chain acyl-CoA + 2 NADPH + 2 H+ <=> Long-chain alcohol + 2 NADP+ + CoA (R10104, EC 1.2.1.84). Catalysed by alcohol-forming fatty acyl-CoA reductase: 117914226, 117915787, 117915941, 117916622, 117920130.

Compounds on the reference map, across all species:
Hexadecanoic acid; Long-chain alcohol; Feruloyl-CoA; Long-chain aldehyde; (9Z)-Octadecenoic acid; Alkane; Ketone; Secondary alcohol; Wax ester; Long-chain acyl-CoA; Docosanoic acid; 10,16-Dihydroxyhexadecanoic acid; 16-Feruloyloxypalmitate; 16-Hydroxypalmitate; 9,10-Epoxystearate; 16-Oxopalmitate; Hexadecanedioate; 18-Hydroxyoleate; 18-Oxooleate; Octadec-9-ene-1,18-dioic-acid; 9,10-Epoxy-18-hydroxystearate; 9,10,18-Trihydroxystearate; 9,10-Dihydroxystearate; 22-Hydroxydocosanoate; 22-Oxodocosanoate; Docosanedioate; Diketone

Related pathways:
* Fatty acid elongation; Phenylpropanoid biosynthesis; Biosynthesis of unsaturated fatty acids
